Pathway: Riboflavin metabolism - Neisseria zoodegmatis
KEGG pathway nzo00740
Organism: Neisseria zoodegmatis (Prokaryotes > Bacteria > Betaproteobacteria > Neisseria)
Projected from a reference pathway through KEGG orthologs, so not all of it need apply to this organism.
Class: Metabolism > Metabolism of cofactors and vitamins

## Riboflavin biosynthesis, plants and bacteria, GTP => riboflavin/FMN/FAD (module M00125, partly present)
(1) GTP => 2,5-Diamino-6-(5-phospho-D-ribosylamino)pyrimidin-4(3H)-one. GTP + 4 H2O <=> Formate + 2,5-Diamino-6-(5-phospho-D-ribosylamino)pyrimidin-4(3H)-one + 2 Orthophosphate (R00425, EC 3.5.4.25). Catalysed by GTP cyclohydrolase II: ribA (SAMEA4504057_0830); 3,4-dihydroxy 2-butanone 4-phosphate synthase / GTP cyclohydrolase II: ribB (SAMEA4504057_1365).
(2) 2,5-Diamino-6-(5-phospho-D-ribosylamino)pyrimidin-4(3H)-one => 5-Amino-6-(5'-phosphoribosylamino)uracil. 2,5-Diamino-6-(5-phospho-D-ribosylamino)pyrimidin-4(3H)-one + H2O <=> 5-Amino-6-(5'-phosphoribosylamino)uracil + Ammonia (R03459, EC 3.5.4.26). Catalysed by diaminohydroxyphosphoribosylaminopyrimidine deaminase / 5-amino-6-(5-phosphoribosylamino)uracil reductase: ribD (SAMEA4504057_0081).
(3) 5-Amino-6-(5'-phosphoribosylamino)uracil => 5-Amino-6-(5'-phospho-D-ribitylamino)uracil. 5-Amino-6-(5'-phospho-D-ribitylamino)uracil + NADP+ <=> 5-Amino-6-(5'-phosphoribosylamino)uracil + NADPH + H+ (R03458, EC 1.1.1.193). Catalysed by diaminohydroxyphosphoribosylaminopyrimidine deaminase / 5-amino-6-(5-phosphoribosylamino)uracil reductase: ribD.
(4) 5-Amino-6-(5'-phospho-D-ribitylamino)uracil => 5-Amino-6-(1-D-ribitylamino)uracil. Reaction R07280. No gene is listed for this step.
(5) New starting compound: D-Ribulose 5-phosphate => L-3,4-Dihydroxybutan-2-one 4-phosphate. D-Ribulose 5-phosphate <=> L-3,4-Dihydroxybutan-2-one 4-phosphate + Formate (R07281, EC 4.1.99.12). Catalysed by 3,4-dihydroxy 2-butanone 4-phosphate synthase / GTP cyclohydrolase II: ribB.
(6) 5-Amino-6-(1-D-ribitylamino)uracil + L-3,4-Dihydroxybutan-2-one 4-phosphate => 6,7-Dimethyl-8-(D-ribityl)lumazine. 5-Amino-6-(1-D-ribitylamino)uracil + L-3,4-Dihydroxybutan-2-one 4-phosphate <=> 6,7-Dimethyl-8-(D-ribityl)lumazine + 2 H2O + Orthophosphate (R04457, EC 2.5.1.78). Catalysed by 6,7-dimethyl-8-ribityllumazine synthase: ribH (SAMEA4504057_1466).
(7) 6,7-Dimethyl-8-(D-ribityl)lumazine => Riboflavin. 2 6,7-Dimethyl-8-(D-ribityl)lumazine <=> Riboflavin + 5-Amino-6-(1-D-ribitylamino)uracil (R00066, EC 2.5.1.9). Catalysed by riboflavin synthase: ribE (SAMEA4504057_1855).
(8) Riboflavin => FMN. ATP + Riboflavin <=> ADP + FMN (R00549, EC 2.7.1.26). Catalysed by riboflavin kinase / FMN adenylyltransferase: ribF (SAMEA4504057_1659).
(9) FMN => FAD. ATP + FMN <=> Diphosphate + FAD (R00161, EC 2.7.7.2). Catalysed by riboflavin kinase / FMN adenylyltransferase: ribF.

## Further reactions
* FMN => Reduced FMN. Reduced FMN + NAD+ <=> FMN + NADH + H+ (R05705, EC 1.5.1.36, 1.5.1.39). Catalysed by flavin reductase (NADH): hpaC (SAMEA4504057_0425); FMN reductase [NAD(P)H]: nfrA2 (SAMEA4504057_1390).
* Dimethylallyl phosphate + Reduced FMN => Prenylated FMNH2. Dimethylallyl phosphate + Reduced FMN <=> Prenylated FMNH2 + Orthophosphate (R11225, EC 2.5.1.129). Catalysed by flavin prenyltransferase: SAMEA4504057_1866.
* FMN => Reduced FMN. Reduced FMN + NADP+ <=> FMN + NADPH + H+ (R05706, EC 1.5.1.38, 1.5.1.39). Catalysed by FMN reductase (NADPH): frp (SAMEA4504057_0590); FMN reductase [NAD(P)H]: nfrA2.
* Riboflavin => Reduced riboflavin. Reduced riboflavin + NAD+ <=> Riboflavin + NADH + H+ (R09750, EC 1.5.1.36). Catalysed by flavin reductase (NADH): hpaC.
* FAD => FADH2. FADH2 + NAD+ <=> FAD + NADH + H+ (R09748, EC 1.5.1.36). Catalysed by flavin reductase (NADH): hpaC.
* Dimethylallyl diphosphate => Dimethylallyl phosphate. Dimethylallyl diphosphate + H2O <=> Dimethylallyl phosphate + Orthophosphate (R12896, EC 3.6.1.-). Catalysed by ADP-ribose diphosphatase: nudF (SAMEA4504057_1176).
